Peptidoglycan biosynthesis in Diaphorobacter aerolatus

Class: Cell wall biogenesis. Proteins placed by automatic annotation (unreviewed entries).

Member: D-alanine--D-alanine ligase (EC 6.3.2.4). Genes: ddl (H9K75_16325, A0A7H0GQK9)
  2 D-alanine + ATP = D-alanyl-D-alanine + ADP + phosphate + H(+) [RHEA:11224]
Member: UDP-N-acetylmuramate dehydrogenase (EC 1.3.1.98). Genes: murB (H9K75_04285, A0A7H0GLY0)
  UDP-N-acetyl-alpha-D-muramate + NADP(+) = UDP-N-acetyl-3-O-(1-carboxyvinyl)-alpha-D-glucosamine + NADPH + H(+) [RHEA:12248]
Member: glutamate racemase (EC 5.1.1.3). Genes: murI (H9K75_20215, A0A7H0GJ04)
  L-glutamate = D-glutamate [RHEA:12813]
Member: UDP-N-acetylmuramate--L-alanine ligase (EC 6.3.2.8). Genes: murC (H9K75_16320, A0A7H0GHG7)
  UDP-N-acetyl-alpha-D-muramate + L-alanine + ATP = UDP-N-acetyl-alpha-D-muramoyl-L-alanine + ADP + phosphate + H(+) [RHEA:23372]
Member: UDP-N-acetylmuramoyl-L-alanyl-D-glutamate--2,6-diaminopimelate ligase (EC 6.3.2.13). Genes: murE (H9K75_16285, A0A7H0GHG3)
  UDP-N-acetyl-alpha-D-muramoyl-L-alanyl-D-glutamate + meso-2,6-diaminopimelate + ATP = UDP-N-acetyl-alpha-D-muramoyl-L-alanyl-gamma-D-glutamyl-meso-2,6-diaminopimelate + ADP + phosphate + H(+) [RHEA:23676]
Member: peptidoglycan glycosyltransferase (EC 2.4.99.28). Genes: ftsW (H9K75_16310, A0A7H0GHG5), mtgA (H9K75_16375, A0A7H0GHH6)
  [GlcNAc-(1->4)-Mur2Ac(oyl-L-Ala-gamma-D-Glu-L-Lys-D-Ala-D-Ala)](n)-di-trans,octa-cis-undecaprenyl diphosphate + beta-D-GlcNAc-(1->4)-Mur2Ac(oyl-L-Ala-gamma-D-Glu-L-Lys-D-Ala-D-Ala)-di-trans,octa-cis-undecaprenyl diphosphate = [GlcNAc-(1->4)-Mur2Ac(oyl-L-Ala-gamma-D-Glu-L-Lys-D-Ala-D-Ala)](n+1)-di-trans,octa-cis-undecaprenyl diphosphate + di-trans,octa-cis-undecaprenyl diphosphate + H(+) [RHEA:23708]
Member: UDP-N-acetylmuramoyl-tripeptide--D-alanyl-D-alanine ligase (EC 6.3.2.10). Genes: murF (H9K75_16290, A0A7H0GHG4)
  D-alanyl-D-alanine + UDP-N-acetyl-alpha-D-muramoyl-L-alanyl-gamma-D-glutamyl-meso-2,6-diaminopimelate + ATP = UDP-N-acetyl-alpha-D-muramoyl-L-alanyl-gamma-D-glutamyl-meso-2,6-diaminopimeloyl-D-alanyl-D-alanine + ADP + phosphate + H(+) [RHEA:28374]
Member: undecaprenyldiphospho-muramoylpentapeptide beta-N-acetylglucosaminyltransferase (EC 2.4.1.227). Genes: murG (H9K75_16315, A0A7H0GHG6)
  di-trans,octa-cis-undecaprenyl diphospho-N-acetyl-alpha-D-muramoyl-L-alanyl-D-glutamyl-meso-2,6-diaminopimeloyl-D-alanyl-D-alanine + UDP-N-acetyl-alpha-D-glucosamine = di-trans,octa-cis-undecaprenyl diphospho-[N-acetyl-alpha-D-glucosaminyl-(1->4)]-N-acetyl-alpha-D-muramoyl-L-alanyl-D-glutamyl-meso-2,6-diaminopimeloyl-D-alanyl-D-alanine + UDP + H(+) [RHEA:31227]
Other members. Genes: H9K75_11735 (A0A7H0GFN9), mrdA (H9K75_11900, A0A7H0GFR4), ftsI (H9K75_16280, A0A7H0GHG2), murJ (H9K75_06375, A0A7H0GMS8)
